A KEGG organism pathway
Organism: Keratinibaculum paraultunense (Prokaryotes > Bacteria > other Bacillota > Keratinibaculum)
The steps and any description are KEGG's general ones. This genome's genes are matched to them by orthology.

## Reactions
* L-Glutamate <=> Ammonia + 2-Oxoglutarate. L-Glutamate + NAD+ + H2O <=> 2-Oxoglutarate + Ammonia + NADH + H+ (R00243, EC 1.4.1.2). Catalysed by glutamate dehydrogenase: JL105_01915.
* L-Glutamate <=> Ammonia + 2-Oxoglutarate. L-Glutamate + NADP+ + H2O <=> 2-Oxoglutarate + Ammonia + NADPH + H+ (R00248, EC 1.4.1.13). Catalysed by glutamate synthase (NADPH) small chain: gltA (JL105_06265).
* L-Glutamine + 2-Oxoglutarate => L-Glutamate. 2 L-Glutamate + NADP+ <=> L-Glutamine + 2-Oxoglutarate + NADPH + H+ (R00114, EC 1.4.1.13). Catalysed by glutamate synthase (NADPH) small chain: gltA.
* L-Glutamine => Ammonia + L-Glutamate. L-Glutamine + H2O <=> L-Glutamate + Ammonia (R00256, EC 3.5.1.2, 6.3.5.5). Catalysed by glutaminase: glsA (JL105_07265); carbamoyl-phosphate synthase large subunit: JL105_08025.
* L-Glutamine => Carbamoyl phosphate. 2 ATP + L-Glutamine + HCO3- + H2O <=> 2 ADP + Orthophosphate + L-Glutamate + Carbamoyl phosphate (R00575, EC 6.3.5.5). Catalysed by carbamoyl-phosphate synthase large subunit: JL105_08025.
* L-Glutamine => 5-Phosphoribosylamine. 5-Phosphoribosylamine + Diphosphate + L-Glutamate <=> L-Glutamine + 5-Phospho-alpha-D-ribose 1-diphosphate + H2O (R01072, EC 2.4.2.14). Catalysed by amidophosphoribosyltransferase: purF (JL105_02100).
* Pyruvate => L-Alanine. L-Alanine + NAD+ + H2O <=> Pyruvate + Ammonia + NADH + H+ (R00396, EC 1.4.1.1). Catalysed by alanine dehydrogenase: ald (JL105_02010).
* L-Aspartate <=> Oxaloacetate. L-Aspartate + 2-Oxoglutarate <=> Oxaloacetate + L-Glutamate (R00355, EC 2.6.1.1). Catalysed by aspartate aminotransferase: JL105_05080.
* L-Aspartate => L-Asparagine. ATP + L-Aspartate + Ammonia <=> AMP + Diphosphate + L-Asparagine (R00483, EC 6.3.1.1). Catalysed by aspartate--ammonia ligase: JL105_05990.
* L-Aspartate <=> D-Aspartate (R00491, EC 5.1.1.13). Catalysed by aspartate racemase: JL105_01220.
* L-Aspartate => N-Carbamoyl-L-aspartate. Carbamoyl phosphate + L-Aspartate <=> Orthophosphate + N-Carbamoyl-L-aspartate (R01397, EC 2.1.3.2). Catalysed by aspartate carbamoyltransferase catalytic subunit: pyrB (JL105_03050); aspartate carbamoyltransferase regulatory subunit: JL105_03055.

This pathway is Alanine, aspartate and glutamate metabolism - Keratinibaculum paraultunense.
KEGG pathway kpar00250
Class: Metabolism > Amino acid metabolism
